Organism: Mesitornis unicolor. Proteins placed by automatic annotation (unreviewed entries).

Sub-pathway: GDP-L-fucose from GDP-alpha-D-mannose
Step 2 of 2: GDP-L-fucose synthase (EC 1.1.1.271). Genes: N332_10030 (A0A091QT33)
  GDP-beta-L-fucose + NADP(+) = GDP-4-dehydro-alpha-D-rhamnose + NADPH + H(+) [RHEA:18885]

Not placed at a step:
Other members. Genes: N332_14694 (A0A091RJ50)

Pathway: GDP-L-fucose biosynthesis via de novo pathway (nucleotide-sugar biosynthesis) in Mesitornis unicolor.
